Organism: Saccharum spontaneum
Source: WildsugarcaneCyc enzyme list, placed on PMN pathways by enzyme name (computationally predicted pathway/genome database)

Steps:
1. GTP + H2O => H+ + formate + 7,8-dihydroneopterin 3'-triphosphate (EC 3.5.4.16)
   enzyme: GTP cyclohydrolase I, encoded by SSPON.05G0001690-1A, SSPON.05G0001690-2B, SSPON.05G0001690-1T, SSPON.05G0001690-3D
2. 7,8-dihydroneopterin 3'-triphosphate + H2O => H+ + 7,8-dihydroneopterin 3'-phosphate + diphosphate (EC 3.6.1.67)
   no enzyme is linked to this step in the database
3. 7,8-dihydroneopterin 3'-phosphate + H2O => D-erythro-7,8-dihydroneopterin + phosphate (EC 3.6.1)
   no enzyme is linked to this step in the database
4. D-erythro-7,8-dihydroneopterin => glycolaldehyde + 6-(hydroxymethyl)-7,8-dihydropterin (EC 4.1.2.25)
   enzyme: dihydroneopterin aldolase, encoded by SSPON.02G0035930-1B, SSPON.02G0035930-2D
5. 6-(hydroxymethyl)-7,8-dihydropterin + ATP => H+ + (7,8-dihydropterin-6-yl)methyl diphosphate + AMP (EC 2.7.6.3)
   enzyme: 2-amino-4-hydroxy-6-hydroxymethyldihydropteridine diphosphokinase, encoded by SSPON.03G0015410-1A, SSPON.02G0003370-1A, SSPON.03G0015410-1T, SSPON.03G0015410-2B, SSPON.02G0003370-2B, SSPON.03G0015410-3C
6. chorismate + L-glutamine => 4-amino-4-deoxychorismate + L-glutamate (EC 2.6.1.85)
   enzyme: 4-amino-4-deoxychorismate synthase, encoded by SSPON.08G0002250-1A, SSPON.08G0017920-1B, SSPON.08G0002250-2C, SSPON.08G0002250-1P, SSPON.08G0002250-3D
7. 4-amino-4-deoxychorismate => H+ + 4-aminobenzoate + pyruvate (EC 4.1.3.38)
   enzyme: aminodeoxychorismate lyase, encoded by SSPON.04G0012840-3D, SSPON.03G0025210-1A, SSPON.03G0025210-2B, SSPON.07G0025100-1B, SSPON.07G0025100-2D, SSPON.03G0025210-1P, SSPON.03G0025210-3C, SSPON.03G0025210-4D, SSPON.04G0012840-1A, SSPON.04G0012840-1P, SSPON.04G0012840-2B
8. (7,8-dihydropterin-6-yl)methyl diphosphate + 4-aminobenzoate => 7,8-dihydropteroate + diphosphate (EC 2.5.1.15)
   enzyme: dihydropteroate synthase, encoded by SSPON.03G0015410-1A, SSPON.02G0003370-1A, SSPON.03G0015410-1T, SSPON.03G0015410-2B, SSPON.02G0003370-2B, SSPON.03G0015410-3C
   follows step 5
9. L-glutamate + 7,8-dihydropteroate + ATP => H+ + 7,8-dihydrofolate monoglutamate + phosphate + ADP (EC 6.3.2.12)
   enzyme: dihydrofolate synthetase, encoded by SSPON.02G0043910-3D, SSPON.02G0043910-1T, SSPON.02G0043910-2C
10. a 7,8-dihydrofolate + NADPH + H+ => a tetrahydrofolate + NADP+ (EC 1.5.1.3)
   enzyme: dihydrofolate reductase, encoded by SSPON.06G0034840-1D, SSPON.07G0017650-1A, SSPON.07G0017660-1A, SSPON.05G0025540-2C, SSPON.05G0025540-3D, SSPON.07G0017630-4D, SSPON.07G0017640-3D, SSPON.06G0014140-1A, SSPON.07G0017650-2B, SSPON.06G0014140-2C
11. a tetrahydrofolate + L-glutamate + ATP => a tetrahydrofolate + ADP + phosphate (EC 6.3.2.17)
   enzyme: folylpoly-alpha-glutamate synthetase, encoded by SSPON.01G0020910-1A, SSPON.01G0020910-3C, SSPON.01G0020910-4D, SSPON.01G0000640-2B, SSPON.01G0020910-2B, SSPON.01G0000640-3C, SSPON.01G0000640-1A
12. 5,6,7,8-tetrahydrofolate + L-glutamate + ATP => 2 H+ + THF-L-glutamate + ADP + phosphate (EC 6.3.2.17)
   enzyme: Tetrahydrofolate synthase, encoded by SSPON.01G0020910-1A, SSPON.01G0020910-3C, SSPON.01G0020910-4D, SSPON.01G0000640-2B, SSPON.01G0020910-2B, SSPON.01G0000640-3C, SSPON.01G0000640-1A
   follows step 10
13. UDP-α-D-glucose + 4-aminobenzoate => p-aminobenzoate-β-D-glucopyranosyl ester + UDP
   no enzyme is linked to this step in the database
   follows step 7
14. a 5,10-methenyltetrahydrofolate + H2O <=> an N10-formyltetrahydrofolate + H+ (EC 3.5.4.9)
   enzyme: methenyltetrahydrofolate cyclohydrolase, encoded by SSPON.04G0029560-1T, SSPON.04G0029560-2C, SSPON.02G0016520-1P, SSPON.02G0016520-1A, SSPON.07G0012940-1A, SSPON.07G0012940-2B, SSPON.07G0012940-4D, SSPON.02G0016520-2C, SSPON.02G0016520-3D, SSPON.04G0029560-1B
15. an N10-formyltetrahydrofolate + ADP + phosphate <=> a tetrahydrofolate + ATP + formate (EC 6.3.4.3)
   enzyme: formate:tetrahydropteroylpolyglutamate ligase, encoded by SSPON.02G0037480-1B, SSPON.02G0037480-2C, SSPON.02G0037480-3D

Genes (61): SSPON.05G0001690-1A, SSPON.05G0001690-2B, SSPON.05G0001690-1T, SSPON.05G0001690-3D, SSPON.02G0035930-1B, SSPON.02G0035930-2D, SSPON.03G0015410-1A, SSPON.02G0003370-1A, SSPON.03G0015410-1T, SSPON.03G0015410-2B, SSPON.02G0003370-2B, SSPON.03G0015410-3C, SSPON.08G0002250-1A, SSPON.08G0017920-1B, SSPON.08G0002250-2C, SSPON.08G0002250-1P, SSPON.08G0002250-3D, SSPON.04G0012840-3D, SSPON.03G0025210-1A, SSPON.03G0025210-2B, SSPON.07G0025100-1B, SSPON.07G0025100-2D, SSPON.03G0025210-1P, SSPON.03G0025210-3C, SSPON.03G0025210-4D, SSPON.04G0012840-1A, SSPON.04G0012840-1P, SSPON.04G0012840-2B, SSPON.02G0043910-3D, SSPON.02G0043910-1T, SSPON.02G0043910-2C, SSPON.06G0034840-1D, SSPON.07G0017650-1A, SSPON.07G0017660-1A, SSPON.05G0025540-2C, SSPON.05G0025540-3D, SSPON.07G0017630-4D, SSPON.07G0017640-3D, SSPON.06G0014140-1A, SSPON.07G0017650-2B, SSPON.06G0014140-2C, SSPON.01G0020910-1A, SSPON.01G0020910-3C, SSPON.01G0020910-4D, SSPON.01G0000640-2B, SSPON.01G0020910-2B, SSPON.01G0000640-3C, SSPON.01G0000640-1A, SSPON.04G0029560-1T, SSPON.04G0029560-2C, SSPON.02G0016520-1P, SSPON.02G0016520-1A, SSPON.07G0012940-1A, SSPON.07G0012940-2B, SSPON.07G0012940-4D, SSPON.02G0016520-2C, SSPON.02G0016520-3D, SSPON.04G0029560-1B, SSPON.02G0037480-1B, SSPON.02G0037480-2C, SSPON.02G0037480-3D

The pathway described above is: tetrahydrofolate biosynthesis II

Identifier: PWY-3742
Pathway class: Folate Biosynthesis
Evidence in the reference record: computational

Summary (from the reference record of this pathway):
General information: Tetrahydrofolate (vitamin B9) and its derivatives, commonly termed folates, are vital cofactors for enzymes mediating one-carbon-transfer reactions [PMID 9190084] [PMID 10785666]. Folates are involved in a wide range of key metabolic functions including the biosynthesis of methionine, purines, thymidylate and panthotenate. In plants folates are also involved in photorespiration, amino acid metabolism and chloroplastic protein biosynthesis [PMID 11960743] [PMID 12644692]. The fluxes through C1 pathways mediated by folates are especially high for methylated compounds such as the secondary metabolites lignin, alkaloids and betaines and for primary metabolites such as choline, pectine and chlorophyll [PMID 11337394]. Although the biosynthetic steps in microbial folate biosynthesis essentially mirror the plant variant several differences are noteworthy. In contrast to the bacteria pathway (superpathway of tetrahydrofolate biosynthesis and salvage) which predominantly takes place in the cytosol, the plant variant of tetrahydrofolate biosynthesis is split between three subcellular compartments [PMID 11960743]. Several plant enzymes involved in the tetrahydrofolate biosynthesis differ from their microbial counterparts with regard to functionality, regulation and composition [PMID 9190084] [PMID 14745019] [PMID 15500462]. Plants prefer the polyglutamylated forms of folates (compare folate polyglutamylation, folate polyglutamylation II) since the turnover rate of those compounds is markedly increased [PMID 9190084] and meets the high demands for folates as observed in plants [PMID 11960743]. In addition the conjugated forms of folate facilitate the retention of the vitamin within the cell and its subcellular compartments [PMID 1916088]. Bacteria, fungi, and plants synthesize folates de novo, but humans are unable to synthesize folate and need a dietary supply. Lack of folate is the most serious vitamin deficiency decease for humans and results in reduced DNA synthesis and cell division rate. Folates are, to a varying degree, all unstable, due to the oxidative cleavage into pteridine and pPABA glutamate moieties which is additionally promoted by light. The high demand for folate in fundamental metabolic processes and their chemical susceptibility to oxygen and light may be part of the difficulties to prevent folate deficiency even in highly developed countries and has aroused intensive research to genetically engineer the folate biosynthetic pathway. Special information: Folates are tripartite molecules and are made up of pterin, p-aminobenzoate (pABA) and glutamate moieties. In plants the pterin moiety is formed from GTP in the cytosol, which couples to pABA (synthesized in plastids) in mitochondria followed by subsequent glutamylation and reduction steps which may take place in cytosol, mitochondria and plastids [PMID 11960743] [PMID 11752472]. The one-carbon units are either attached to the N-5 of the pterin moiety, to the N-10 of the pAPA moiety or are brigded in between those two (e.g. 5,10-methenyl or methylene-THF). Increased efforts in research to unravel the plant folate biosynthesis have recently resulted in the cloning of the missing plant enzymes - aminodeoxychorismate synthase (ADCS) [PMID 14745019], aminodeoxychorismate lyase (ADC lyase) [PMID 15500462] and dihydroneopterin aldolase (DHN aldolase) [PMID 15107504] [PMID 15165863]completing the enzymatic steps in folate biosynthesis. In the pABA branch a reaction unique to plants has been identified, which reversibly converts pABA to its glucose ester by a cytosolic glucosyltransferase. It has been shown that most of the pAPA in plants exists as glucose ester. Although the physiological function of this reaction remains to be elucidated the glucose ester was proposed to be involved in storage and transportation processes of pAPA [PMID 12668665]. The complete set of folate enzymes is only present in mitochondria. However, the recent discovery that folylpolyglutamate synthases are present in cytosol, mitochondria and plastids with each of them encoded by a different gene in Arabidopsis thaliana [PMID 11752472] points to the fact that at least parts of the pathway can be carried out independently in those compartments. Interestingly, the enzyme hydrolyzing the polyglutamylated folates (γ-glutamyl hydrolase) has been found to be an extracellular enzyme in plants [PMID 8912628]. Consequently, the transport and exact conversion of folates and their derivatives within the different cell compartments and their regulation pattern remains to be clarified before successfully attempting the endeavor to genetically engineer this pathway.
